L-homocysteine biosynthesis in Apiotrichum porosum

Class: Amino-acid biosynthesis. Proteins placed by automatic annotation (unreviewed entries).

Sub-pathway: L-homocysteine from S-adenosyl-L-homocysteine
Step 1 of 1: adenosylhomocysteinase (EC 3.13.2.1). Genes: SAH1 (EHS24_000572, A0A427YAR5)
  S-adenosyl-L-homocysteine + H2O = L-homocysteine + adenosine [RHEA:21708]
